Pathway: RNA polymerase - Nocardiopsis moroccensis ZS3416R2A
KEGG pathway nmor03020
Organism: Nocardiopsis moroccensis ZS3416R2A (Prokaryotes > Bacteria > Actinomycetota > Streptosporangiales)
Projected from a reference pathway through KEGG orthologs, so not all of it need apply to this organism.
Only part of this genome's gene assignments is listed here.
Class: Genetic Information Processing > Transcription

Genes
* rpoZ (ACUKCB_11940): DNA-directed RNA polymerase subunit omega [K03060; EC 2.7.7.6]
